L-isoleucine biosynthesis in Algoriphagus machipongonensis

Class: Amino-acid biosynthesis. Proteins placed by automatic annotation (unreviewed entries).

Sub-pathway: L-isoleucine from 2-oxobutanoate
Step 1 of 4: acetolactate synthase (EC 2.2.1.6). Genes: ALPR1_04818 (A3I2D2), ALPR1_04823 (A3I2D3)
  2 pyruvate + H(+) = (2S)-2-acetolactate + CO2 [RHEA:25249]
Step 3 of 4: dihydroxy-acid dehydratase (EC 4.2.1.9). Genes: ilvD (ALPR1_04813, A3I2D1)
  (2R)-2,3-dihydroxy-3-methylbutanoate = 3-methyl-2-oxobutanoate + H2O [RHEA:24809]
  (2R,3R)-2,3-dihydroxy-3-methylpentanoate = (S)-3-methyl-2-oxopentanoate + H2O [RHEA:27694]
Step 4 of 4: branched-chain-amino-acid transaminase (EC 2.6.1.42). Genes: ALPR1_14119 (A3I314)
  L-isoleucine + 2-oxoglutarate = (S)-3-methyl-2-oxopentanoate + L-glutamate [RHEA:24801]
  L-valine + 2-oxoglutarate = 3-methyl-2-oxobutanoate + L-glutamate [RHEA:24813]
  L-leucine + 2-oxoglutarate = 4-methyl-2-oxopentanoate + L-glutamate [RHEA:18321]

Not placed at a step:
Other members. Genes: ALPR1_04828 (A3I2D4)
